Organism: Rhizobium giardinii. Proteins placed by automatic annotation (unreviewed entries).

Sub-pathway: AMP from IMP
Step 1 of 2: adenylosuccinate synthase (EC 6.3.4.4). Genes: purA (GGD55_001953, A0A7W8U9F0)
  IMP + L-aspartate + GTP = N(6)-(1,2-dicarboxyethyl)-AMP + GDP + phosphate + 2 H(+) [RHEA:15753]
Step 2 of 2: adenylosuccinate lyase (EC 4.3.2.2). Genes: GGD55_001388 (A0A7W8UAY4)
  N(6)-(1,2-dicarboxyethyl)-AMP = fumarate + AMP [RHEA:16853]
  (2S)-2-[5-amino-1-(5-phospho-beta-D-ribosyl)imidazole-4-carboxamido]succinate = 5-amino-1-(5-phospho-beta-D-ribosyl)imidazole-4-carboxamide + fumarate [RHEA:23920]

Pathway: AMP biosynthesis via de novo pathway (purine metabolism) in Rhizobium giardinii.
